Organism: Odobenus rosmarus divergens. Proteins placed by automatic annotation (unreviewed entries).

Member: 4-hydroxybenzoate polyprenyltransferase (EC 2.5.1.39). Genes: UBIAD1 (A0A2U3WPU5)
  menadiol + (2E,6E,10E)-geranylgeranyl diphosphate = menaquinol-4 + diphosphate [RHEA:74083]
  all-trans-decaprenyl diphosphate + 4-hydroxybenzoate = 4-hydroxy-3-(all-trans-decaprenyl)benzoate + diphosphate [RHEA:44564]

Pathway: menaquinone biosynthesis (quinol/quinone metabolism) in Odobenus rosmarus divergens.
